Organism: Clostridium estertheticum. Proteins placed by automatic annotation (unreviewed entries).

Sub-pathway: sulfite from sulfate
Step 2 of 3: adenylyl-sulfate kinase (EC 2.7.1.25). Genes: cysC (A7L45_10240, A0A1J0GGB7)
  adenosine 5'-phosphosulfate + ATP = 3'-phosphoadenylyl sulfate + ADP + H(+) [RHEA:24152]

Pathway: hydrogen sulfide biosynthesis (sulfur metabolism) in Clostridium estertheticum.
